A KEGG organism pathway
Organism: Actinoplanes oblitus (Prokaryotes > Bacteria > Actinomycetota > Actinoplanes)
Genes are placed on KEGG's reference pathway by orthology. The organism may not use every step.
Only part of this genome's gene assignments is listed here.

Genes
* dnaK (ACTOB_000086): molecular chaperone DnaK [K04043]
* groL (ACTOB_000690): chaperonin GroEL [K04077; EC 5.6.1.7]
* groL (ACTOB_008322): chaperonin GroEL [K04077; EC 5.6.1.7]
* ACTOB_000023: HSP90 family protein [K04079]

Name of this pathway: Integrated stress response (ISR) signaling pathway - Actinoplanes oblitus
KEGG pathway aou04156
Class: Cellular Processes > Cell growth and death
